Organism: Gossypium hirsutum
Source: MapMan bin assignment (PLAZA 5.0)

Genes assigned to this bin (506):
Gohir.1Z049320, Gohir.1Z049543, Gohir.1Z049555, Gohir.A01G013500, Gohir.A01G057332, Gohir.A01G071500, Gohir.A01G074000, Gohir.A01G097300, Gohir.A01G122633, Gohir.A01G122666, Gohir.A01G125500, Gohir.A01G157750, Gohir.A01G179100, Gohir.A01G195200, Gohir.A01G195300, Gohir.A02G009900, Gohir.A02G016500, Gohir.A02G035500, Gohir.A02G055300, Gohir.A02G077000, Gohir.A02G116600, Gohir.A02G130100, Gohir.A02G146300, Gohir.A02G147300, Gohir.A02G147400,
Gohir.A02G157000, Gohir.A02G167400, Gohir.A02G170900, Gohir.A03G000700, Gohir.A03G056600, Gohir.A03G065500, Gohir.A03G068700, Gohir.A03G096500, Gohir.A03G099600, Gohir.A03G107300, Gohir.A03G115700, Gohir.A03G144900, Gohir.A03G163000, Gohir.A03G172700, Gohir.A03G175900, Gohir.A03G183000, Gohir.A03G188350, Gohir.A03G203100, Gohir.A04G023900, Gohir.A04G081400, Gohir.A04G094100, Gohir.A04G100000, Gohir.A04G103200, Gohir.A04G127906, Gohir.A04G135300,
Gohir.A04G137350, Gohir.A05G002000, Gohir.A05G025000, Gohir.A05G030300, Gohir.A05G036500, Gohir.A05G051900, Gohir.A05G067900, Gohir.A05G069200, Gohir.A05G087000, Gohir.A05G132075, Gohir.A05G150000, Gohir.A05G155700, Gohir.A05G167100, Gohir.A05G167800, Gohir.A05G191400, Gohir.A05G203400, Gohir.A05G204000, Gohir.A05G209601, Gohir.A05G216100, Gohir.A05G220000, Gohir.A05G221300, Gohir.A05G222800, Gohir.A05G265300, Gohir.A05G299200, Gohir.A05G305100,
Gohir.A05G307000, Gohir.A05G314400, Gohir.A05G330901, Gohir.A05G342100, Gohir.A05G365000, Gohir.A05G371900, Gohir.A06G007900, Gohir.A06G019200, Gohir.A06G023750, Gohir.A06G026400, Gohir.A06G029800, Gohir.A06G032636, Gohir.A06G064500, Gohir.A06G096700, Gohir.A06G128302, Gohir.A06G158500, Gohir.A06G158600, Gohir.A07G004900, Gohir.A07G011900, Gohir.A07G017400, Gohir.A07G040100, Gohir.A07G047600, Gohir.A07G066400, Gohir.A07G069700, Gohir.A07G076900,
Gohir.A07G091300, Gohir.A07G131900, Gohir.A07G134800, Gohir.A07G154050, Gohir.A07G170500, Gohir.A07G185700, Gohir.A07G196700, Gohir.A07G197850, Gohir.A07G201900, Gohir.A07G208600, Gohir.A07G214600, Gohir.A07G214900, Gohir.A07G232300, Gohir.A08G027000, Gohir.A08G052650, Gohir.A08G062100, Gohir.A08G109900, Gohir.A08G123300, Gohir.A08G156400, Gohir.A08G182800, Gohir.A08G185800, Gohir.A08G188300, Gohir.A08G205200, Gohir.A08G212000, Gohir.A08G221620,
Gohir.A08G235500, Gohir.A09G007900, Gohir.A09G018900, Gohir.A09G019100, Gohir.A09G032400, Gohir.A09G048300, Gohir.A09G054300, Gohir.A09G070500, Gohir.A09G088800, Gohir.A09G106500, Gohir.A09G125100, Gohir.A09G125500, Gohir.A09G177000, Gohir.A09G179000, Gohir.A09G199400, Gohir.A09G201500, Gohir.A09G208450, Gohir.A09G222900, Gohir.A09G240800, Gohir.A09G244000, Gohir.A10G017650, Gohir.A10G017800, Gohir.A10G026500, Gohir.A10G031500, Gohir.A10G039100,
Gohir.A10G063700, Gohir.A10G082966, Gohir.A10G083800, Gohir.A10G112800, Gohir.A10G123300, Gohir.A10G131400, Gohir.A10G135800, Gohir.A10G143800, Gohir.A10G148500, Gohir.A10G173600, Gohir.A10G194700, Gohir.A10G215668, Gohir.A10G239700, Gohir.A11G005400, Gohir.A11G022400, Gohir.A11G028270, Gohir.A11G029981, Gohir.A11G030161, Gohir.A11G030611, Gohir.A11G034400, Gohir.A11G038000, Gohir.A11G038400, Gohir.A11G049600, Gohir.A11G050700, Gohir.A11G060500,
Gohir.A11G063500, Gohir.A11G078200, Gohir.A11G088700, Gohir.A11G097500, Gohir.A11G099900, Gohir.A11G101300, Gohir.A11G101500, Gohir.A11G105500, Gohir.A11G121700, Gohir.A11G122300, Gohir.A11G127200, Gohir.A11G128600, Gohir.A11G135300, Gohir.A11G140800, Gohir.A11G142700, Gohir.A11G175100, Gohir.A11G192900, Gohir.A11G193400, Gohir.A11G209200, Gohir.A11G209900, Gohir.A11G210100, Gohir.A11G248400, Gohir.A11G263200, Gohir.A11G274200, Gohir.A11G275700,
Gohir.A11G280600, Gohir.A11G306700, Gohir.A11G307400, Gohir.A11G313800, Gohir.A12G029400, Gohir.A12G036800, Gohir.A12G051600, Gohir.A12G053600, Gohir.A12G062500, Gohir.A12G064500, Gohir.A12G072400, Gohir.A12G081800, Gohir.A12G095500, Gohir.A12G115400, Gohir.A12G138660, Gohir.A12G143000, Gohir.A12G145800, Gohir.A12G159200, Gohir.A12G165800, Gohir.A12G170800, Gohir.A12G176300, Gohir.A12G193100, Gohir.A12G207800, Gohir.A12G208200, Gohir.A12G240400,
Gohir.A12G251700, Gohir.A12G261900, Gohir.A12G262900, Gohir.A13G020000, Gohir.A13G033700, Gohir.A13G035300, Gohir.A13G041500, Gohir.A13G044200, Gohir.A13G052800, Gohir.A13G059566, Gohir.A13G073000, Gohir.A13G088700, Gohir.A13G089200, Gohir.A13G112700, Gohir.A13G119600, Gohir.A13G141600, Gohir.A13G173300, Gohir.A13G176100, Gohir.A13G208100, Gohir.A13G212300, Gohir.D01G014800, Gohir.D01G023553, Gohir.D01G033966, Gohir.D01G043732, Gohir.D01G058400,
Gohir.D01G060500, Gohir.D01G081900, Gohir.D01G091200, Gohir.D01G110400, Gohir.D01G113100, Gohir.D01G152800, Gohir.D01G169900, Gohir.D01G170901, Gohir.D01G185500, Gohir.D01G185700, Gohir.D02G005500, Gohir.D02G010100, Gohir.D02G018200, Gohir.D02G042400, Gohir.D02G060300, Gohir.D02G065866, Gohir.D02G084200, Gohir.D02G117600, Gohir.D02G124500, Gohir.D02G132400, Gohir.D02G139500, Gohir.D02G167966, Gohir.D02G168300, Gohir.D02G186500, Gohir.D02G195900,
Gohir.D02G199700, Gohir.D02G204600, Gohir.D02G209050, Gohir.D02G224400, Gohir.D03G009200, Gohir.D03G012600, Gohir.D03G023800, Gohir.D03G033000, Gohir.D03G033100, Gohir.D03G034200, Gohir.D03G041000, Gohir.D03G057400, Gohir.D03G091800, Gohir.D03G095300, Gohir.D03G109900, Gohir.D03G171500, Gohir.D04G028151, Gohir.D04G043900, Gohir.D04G049800, Gohir.D04G069500, Gohir.D04G071900, Gohir.D04G080300, Gohir.D04G086400, Gohir.D04G133500, Gohir.D04G139150,
Gohir.D04G142600, Gohir.D04G172520, Gohir.D04G172560, Gohir.D04G178400, Gohir.D04G180550, Gohir.D05G002300, Gohir.D05G026500, Gohir.D05G031700, Gohir.D05G038000, Gohir.D05G053400, Gohir.D05G070900, Gohir.D05G072100, Gohir.D05G088200, Gohir.D05G132100, Gohir.D05G152600, Gohir.D05G158400, Gohir.D05G164000, Gohir.D05G170100, Gohir.D05G170800, Gohir.D05G194700, Gohir.D05G206500, Gohir.D05G207200, Gohir.D05G212400, Gohir.D05G219200, Gohir.D05G222600,
Gohir.D05G224000, Gohir.D05G225500, Gohir.D05G267500, Gohir.D05G304400, Gohir.D05G307300, Gohir.D05G313000, Gohir.D05G363600, Gohir.D06G003600, Gohir.D06G017600, Gohir.D06G020850, Gohir.D06G023700, Gohir.D06G028900, Gohir.D06G032600, Gohir.D06G063100, Gohir.D06G071950, Gohir.D06G097200, Gohir.D06G126200, Gohir.D06G132200, Gohir.D06G164400, Gohir.D06G164500, Gohir.D07G007300, Gohir.D07G011700, Gohir.D07G017200, Gohir.D07G044200, Gohir.D07G051900,
Gohir.D07G058850, Gohir.D07G070900, Gohir.D07G074300, Gohir.D07G081700, Gohir.D07G096000, Gohir.D07G136200, Gohir.D07G139700, Gohir.D07G160350, Gohir.D07G167400, Gohir.D07G173200, Gohir.D07G176700, Gohir.D07G203100, Gohir.D07G204200, Gohir.D07G208200, Gohir.D07G214500, Gohir.D07G221200, Gohir.D07G221900, Gohir.D07G239500, Gohir.D08G037200, Gohir.D08G062220, Gohir.D08G071200, Gohir.D08G097200, Gohir.D08G122800, Gohir.D08G144700, Gohir.D08G176900,
Gohir.D08G201300, Gohir.D08G203900, Gohir.D08G206700, Gohir.D08G222300, Gohir.D08G228800, Gohir.D08G255900, Gohir.D09G007300, Gohir.D09G018300, Gohir.D09G018500, Gohir.D09G032400, Gohir.D09G049400, Gohir.D09G053400, Gohir.D09G070400, Gohir.D09G088575, Gohir.D09G103200, Gohir.D09G122100, Gohir.D09G122400, Gohir.D09G172600, Gohir.D09G174500, Gohir.D09G181700, Gohir.D09G193200, Gohir.D09G193700, Gohir.D09G201901, Gohir.D09G224900, Gohir.D09G241500,
Gohir.D09G244900, Gohir.D10G017900, Gohir.D10G018100, Gohir.D10G027100, Gohir.D10G032300, Gohir.D10G039900, Gohir.D10G065300, Gohir.D10G069500, Gohir.D10G101200, Gohir.D10G106200, Gohir.D10G118200, Gohir.D10G123200, Gohir.D10G130900, Gohir.D10G135300, Gohir.D10G142500, Gohir.D10G154600, Gohir.D10G180100, Gohir.D10G201800, Gohir.D10G224666, Gohir.D10G251600, Gohir.D11G004633, Gohir.D11G022100, Gohir.D11G031500, Gohir.D11G033400, Gohir.D11G033500,
Gohir.D11G033900, Gohir.D11G037900, Gohir.D11G041300, Gohir.D11G041700, Gohir.D11G053101, Gohir.D11G054000, Gohir.D11G064600, Gohir.D11G067800, Gohir.D11G082600, Gohir.D11G093000, Gohir.D11G102200, Gohir.D11G104500, Gohir.D11G105900, Gohir.D11G106000, Gohir.D11G110400, Gohir.D11G126900, Gohir.D11G127600, Gohir.D11G132600, Gohir.D11G134400, Gohir.D11G141500, Gohir.D11G147300, Gohir.D11G149000, Gohir.D11G182600, Gohir.D11G199600, Gohir.D11G200500,
Gohir.D11G213000, Gohir.D11G213100, Gohir.D11G214200, Gohir.D11G218250, Gohir.D11G228800, Gohir.D11G231440, Gohir.D11G243032, Gohir.D11G259100, Gohir.D11G273400, Gohir.D11G284400, Gohir.D11G286100, Gohir.D11G290900, Gohir.D11G322200, Gohir.D11G322900, Gohir.D11G331000, Gohir.D12G028700, Gohir.D12G035600, Gohir.D12G049900, Gohir.D12G052300, Gohir.D12G062400, Gohir.D12G064300, Gohir.D12G070301, Gohir.D12G078800, Gohir.D12G098100, Gohir.D12G112466,
Gohir.D12G119000, Gohir.D12G142900, Gohir.D12G147800, Gohir.D12G150400, Gohir.D12G162500, Gohir.D12G169200, Gohir.D12G174000, Gohir.D12G179220, Gohir.D12G195200, Gohir.D12G210300, Gohir.D12G210800, Gohir.D12G241700, Gohir.D12G252600, Gohir.D12G263400, Gohir.D13G020600, Gohir.D13G032000, Gohir.D13G033700, Gohir.D13G040200, Gohir.D13G043300, Gohir.D13G069400, Gohir.D13G073000, Gohir.D13G085900, Gohir.D13G086600, Gohir.D13G115600, Gohir.D13G123300,
Gohir.D13G134800, Gohir.D13G146300, Gohir.D13G179000, Gohir.D13G182500, Gohir.D13G212500, Gohir.D13G216400

MapMan bin: RNA biosynthesis > transcriptional regulation > transcription factor (bHLH)
Identifier: 15.5.30
Parent bin: RNA biosynthesis > transcriptional regulation
